One subsystem of AGORA2 Enterococcus asini ATCC 700915, a genome-scale metabolic model of Enterococcus asini ATCC 700915, version 2.01: 4 reactions and 9 genes.

1. 3, 4-Dihydroxyphenylethyleneglycol:NAD+ Oxidoreductase, EC 1.1.1.1
   3,4-Dihydroxymandelaldehyde + proton + Nicotinamide adenine dinucleotide - reduced <-> 3,4-Dihydroxyphenylethyleneglycol + Nicotinamide adenine dinucleotide  (cytosol)
   Genes: g.30358.CDS.653 or g.30358.CDS.214 or g.30358.CDS.1837
   Rhea 31150; KEGG R04880; MetaNetX MNXR94833

2. prephenate dehydrogenase, EC 1.3.1.12
   Nicotinamide adenine dinucleotide + Prephenate -> 3-(4-hydroxyphenyl)pyruvate + Carbon dioxide + Nicotinamide adenine dinucleotide - reduced  (cytosol)
   Genes: 1158606.4.2396_15.peg
   MetaNetX MNXR4402

3. Tyrosine Transaminase, EC 2.6.1.1, 2.6.1.5, 2.6.1.57, 2.6.1.9
   2-Oxoglutarate + L-tyrosine <-> 3-(4-hydroxyphenyl)pyruvate + L-glutamate  (cytosol)
   Genes: 1158606.4.1698_21.peg or 1158606.4.1780_21.peg or 1158606.4.708_20.peg or 1158606.4.882_21.peg
   KEGG R00734; MetaNetX MNXR105000

4. PrephenateNADP+ oxidoreductase(decarboxylating), EC 1.3.1.13
   Nicotinamide adenine dinucleotide phosphate + Prephenate -> 3-(4-hydroxyphenyl)pyruvate + Carbon dioxide + Nicotinamide adenine dinucleotide phosphate - reduced  (cytosol)
   Genes: g.30358.CDS.2040
   MetaNetX MNXR4403

Genes: g.30358.CDS.653, g.30358.CDS.214, g.30358.CDS.1837, 1158606.4.2396_15.peg, g.30358.CDS.2040, 1158606.4.1698_21.peg, 1158606.4.1780_21.peg, 1158606.4.708_20.peg, 1158606.4.882_21.peg

Subsystem: Tyrosine metabolism